N(7)-methylguanine-tRNA biosynthesis in Gordonia asplenii

Class: tRNA modification. Proteins placed by automatic annotation (unreviewed entries).

Member: tRNA (guanine(46)-N(7))-methyltransferase (EC 2.1.1.33). Genes: trmB (HH308_14690, A0A848KU88)
  guanosine(46) in tRNA + S-adenosyl-L-methionine = N(7)-methylguanosine(46) in tRNA + S-adenosyl-L-homocysteine [RHEA:42708]
